A KEGG organism pathway
Organism: Helianthus annuus (common sunflower) (Eukaryotes > Plants > Eudicots > Daisy family)
The steps and any description are KEGG's general ones. This genome's genes are matched to them by orthology.

## Interactions and regulation (reference wiring, genes placed by orthology)
  Key: -> activation, -| inhibition, => induced expression, =| repressed expression, --- binding, -+- dissociation, ..> indirect effect, -/- lost interaction, ... state change.
  110890163 [NCBP1] --- 110868360 [NCBP2]/110904434 [NCBP2]; 110930521 [UPF1]
  110879236 [CLP1]/110893943 [CLP1] --- 110924744 [PCF11]
  the complex of 110921719 [CPSF3] + 110905094 [CPSF2] + 110872161 [CPSF1] + 110877967 [CPSF4]/110911740 [CPSF4] --- the complex of 110878334 [WDR82]/110908995 [WDR82] + 110865521 [PPP1C] group (110865521 [PPP1C], 110868309 [PPP1C], 110872962 [PPP1C], 110877708 [PPP1C], 110885467 [PPP1C], 110889250 [PPP1C], 110890492 [PPP1C], 110904771 [PPP1C], 110912979 [PPP1C], 110930444 [PPP1C], 110940071 [PPP1C], 110940885 [PPP1C], 110942952 [PPP1C], 110944688 [PPP1C]) + 110908239 [SSU72]
  110909912 [SYMPK] --- the complex of 110941648 [CSTF1] + 110916191 [CSTF2] + 110929376 [CSTF3]
  110884500 [MSI]/110929593 [MSI] --- 110880186 [PABPC] group (110880186 [PABPC], 110882087 [PABPC], 110885650 [PABPC], 110886321 [PABPC], 110909028 [PABPC], 110915122 [PABPC], 110915407 [PABPC], 110915856 [PABPC], 110921484 [PABPC], 110936116 [PABPC], 110938237 [PABPC])
  110883818 [ETF1] group (110883818 [ETF1], 110899749 [ETF1], 110903381 [ETF1], 110928327 [ETF1], 110930776 [ETF1], 110941723 [ETF1], 110942314 [ETF1]) --- the complex of 110930521 [UPF1] + 110904993 [UPF2] + 110877877 [UPF3]
  the complex of 110930521 [UPF1] + 110904993 [UPF2] + 110877877 [UPF3] --- 110894651 [ERF3]/110923304 [ERF3]
  110894651 [ERF3]/110923304 [ERF3] --- 110880186 [PABPC] group
  110929514 [SMG1] --- 110869007 [PPP2C] group (110869007 [PPP2C], 110874032 [PPP2C], 110898735 [PPP2C], 110911534 [PPP2C], 110912876 [PPP2C], 110918464 [PPP2C], 110925483 [PPP2C], 110927164 [PPP2C], 110937299 [PPP2C], 110941730 [PPP2C], 110872106 [PPP2R1], 110911442 [PPP2R1], 110915157 [PPP2R1], 110865079 [PPP2R2], 110880207 [PPP2R2], 110886540 [PPP2R2], 110894221 [PPP2R2], 110908700 [PPP2R2], 110935568 [PPP2R2], 110940432 [PPP2R2], 110941676 [PPP2R2], 110865121 [PPP2R3], 110868293 [PPP2R3], 110869096 [PPP2R3], 110872307 [PPP2R3], 110889185 [PPP2R3], 110893444 [PPP2R3], 110921398 [PPP2R3], 110930020 [PPP2R3], 110941036 [PPP2R3], 110865596 [PPP2R5], 110868674 [PPP2R5], 110870675 [PPP2R5], 110871565 [PPP2R5], 110872432 [PPP2R5], 110877801 [PPP2R5], 110881770 [PPP2R5], 110886853 [PPP2R5], 110891284 [PPP2R5], 110893821 [PPP2R5], 110895101 [PPP2R5], 110898398 [PPP2R5], 110898433 [PPP2R5], 110899096 [PPP2R5], 110904112 [PPP2R5], 110911248 [PPP2R5], 110921020 [PPP2R5], 110929620 [PPP2R5], 110938141 [PPP2R5])
  110929514 [SMG1] -> 110930521 [UPF1] (phosphorylation, binding/association)
  110895066 [HBS1] --- 110941867 [PELO]

## Genes
  110898913: mRNA cap guanine-N7 methyltransferase 1 [K00565; EC 2.1.1.56]
  110904613: mRNA cap guanine-N7 methyltransferase 2 [K00565; EC 2.1.1.56]
  110883818: eukaryotic peptide chain release factor subunit 1-3 [K03265]
  110899749: eukaryotic peptide chain release factor subunit 1-3 [K03265]
  110903381: eukaryotic peptide chain release factor subunit 1-3 isoform X1 [K03265]
  110928327: eukaryotic peptide chain release factor subunit 1-3 [K03265]
  110930776: eukaryotic peptide chain release factor subunit 1-3 [K03265]
  110941723: eukaryotic peptide chain release factor subunit 1-1 [K03265]
  110942314: eukaryotic peptide chain release factor subunit 1-3 [K03265]
  110894651: eukaryotic peptide chain release factor GTP-binding subunit ERF3A [K03267]
  110923304: eukaryotic peptide chain release factor GTP-binding subunit ERF3A isoform X1 [K03267]
  110872106: serine\/threonine-protein phosphatase 2A 65 kDa regulatory subunit A beta isoform [K03456]
  110911442: serine\/threonine-protein phosphatase 2A 65 kDa regulatory subunit A beta isoform [K03456]
  110915157: serine\/threonine-protein phosphatase 2A 65 kDa regulatory subunit A beta isoform [K03456]
  110865079: serine\/threonine protein phosphatase 2A 55 kDa regulatory subunit B beta isoform [K04354]
  110880207: serine\/threonine protein phosphatase 2A 55 kDa regulatory subunit B beta isoform isoform X1 [K04354]
  110886540: serine\/threonine protein phosphatase 2A 55 kDa regulatory subunit B beta isoform isoform X1 [K04354]
  110894221: serine\/threonine protein phosphatase 2A 55 kDa regulatory subunit B beta isoform [K04354]
  110908700: serine\/threonine protein phosphatase 2A 55 kDa regulatory subunit B beta isoform isoform X1 [K04354]
  110935568: serine\/threonine protein phosphatase 2A 55 kDa regulatory subunit B beta isoform isoform X1 [K04354]
  110940432: serine\/threonine protein phosphatase 2A 55 kDa regulatory subunit B beta isoform isoform X1 [K04354]
  110941676: serine\/threonine protein phosphatase 2A 55 kDa regulatory subunit B beta isoform [K04354]
  110869007: serine/threonine-protein phosphatase PP2A-2 catalytic subunit [K04382; EC 3.1.3.16]
  110874032: serine/threonine-protein phosphatase PP2A-2 catalytic subunit [K04382; EC 3.1.3.16]
  110898735: serine/threonine-protein phosphatase PP2A catalytic subunit [K04382; EC 3.1.3.16]
  110911534: serine/threonine-protein phosphatase PP2A-2 catalytic subunit [K04382; EC 3.1.3.16]
  110912876: serine/threonine-protein phosphatase PP2A-2 catalytic subunit [K04382; EC 3.1.3.16]
  110918464: serine/threonine-protein phosphatase PP2A-2 catalytic subunit [K04382; EC 3.1.3.16]
  110925483: serine/threonine-protein phosphatase PP2A-2 catalytic subunit [K04382; EC 3.1.3.16]
  110927164: serine/threonine-protein phosphatase PP2A catalytic subunit [K04382; EC 3.1.3.16]
  110937299: serine/threonine-protein phosphatase PP2A-2 catalytic subunit [K04382; EC 3.1.3.16]
  110941730: serine/threonine-protein phosphatase PP2A catalytic subunit [K04382; EC 3.1.3.16]
  110909912: symplekin [K06100]
  110865521: serine/threonine-protein phosphatase PP1 isozyme 2 [K06269; EC 3.1.3.16]
  110868309: serine/threonine-protein phosphatase PP1 isozyme 2 [K06269; EC 3.1.3.16]
  110872962: serine/threonine-protein phosphatase PP1 isozyme 3 isoform X1 [K06269; EC 3.1.3.16]
  110877708: serine/threonine-protein phosphatase PP1 isozyme 3 [K06269; EC 3.1.3.16]
  110885467: serine/threonine-protein phosphatase PP1 isozyme 9 [K06269; EC 3.1.3.16]
  110889250: serine/threonine-protein phosphatase PP1 isozyme 3 [K06269; EC 3.1.3.16]
  110890492: serine/threonine-protein phosphatase PP1 isozyme 9 [K06269; EC 3.1.3.16]
  110904771: serine/threonine-protein phosphatase PP1 isozyme 3 [K06269; EC 3.1.3.16]
  110912979: serine/threonine-protein phosphatase PP1 isozyme 3 [K06269; EC 3.1.3.16]
  110930444: serine/threonine-protein phosphatase PP1 [K06269; EC 3.1.3.16]
  110940071: serine/threonine-protein phosphatase PP1 isozyme 2 [K06269; EC 3.1.3.16]
  110940885: serine/threonine-protein phosphatase PP1 isozyme 3 [K06269; EC 3.1.3.16]
  110942952: serine/threonine-protein phosphatase PP1 isozyme 2 [K06269; EC 3.1.3.16]
  110944688: serine/threonine-protein phosphatase PP1 isozyme 4-like [K06269; EC 3.1.3.16]
  110941867: protein pelota [K06965]
  110929514: serine/threonine-protein kinase SMG1 [K08873; EC 2.7.11.1]
  110865121: probable serine\/threonine-protein phosphatase 2A regulatory subunit B'' subunit TON2 [K11583]
  110868293: serine\/threonine protein phosphatase 2A regulatory subunit B''beta [K11583]
  110869096: serine\/threonine protein phosphatase 2A regulatory subunit B''beta [K11583]
  110872307: serine\/threonine protein phosphatase 2A regulatory subunit B''beta [K11583]
  110889185: serine\/threonine protein phosphatase 2A regulatory subunit B''beta [K11583]
  110893444: probable serine\/threonine-protein phosphatase 2A regulatory subunit B'' subunit TON2 [K11583]
  110921398: serine\/threonine protein phosphatase 2A regulatory subunit B''beta [K11583]
  110930020: probable serine\/threonine-protein phosphatase 2A regulatory subunit B'' subunit TON2 [K11583]
  110941036: serine\/threonine protein phosphatase 2A regulatory subunit B''beta [K11583]
  110865596: serine\/threonine protein phosphatase 2A 57 kDa regulatory subunit B' kappa isoform [K11584]
  110868674: serine\/threonine protein phosphatase 2A 57 kDa regulatory subunit B' theta isoform [K11584]
  110870675: serine\/threonine protein phosphatase 2A 57 kDa regulatory subunit B' kappa isoform [K11584]
  110871565: serine\/threonine protein phosphatase 2A 57 kDa regulatory subunit B' theta isoform [K11584]
  110872432: serine\/threonine protein phosphatase 2A 57 kDa regulatory subunit B' beta isoform [K11584]
  110877801: serine\/threonine protein phosphatase 2A 57 kDa regulatory subunit B' beta isoform [K11584]
  110881770: serine\/threonine protein phosphatase 2A 57 kDa regulatory subunit B' beta isoform [K11584]
  110886853: serine\/threonine protein phosphatase 2A 57 kDa regulatory subunit B' kappa isoform [K11584]
  110891284: serine\/threonine protein phosphatase 2A 57 kDa regulatory subunit B' beta isoform [K11584]
  110893821: serine\/threonine protein phosphatase 2A 57 kDa regulatory subunit B' kappa isoform [K11584]
  110895101: serine\/threonine protein phosphatase 2A 57 kDa regulatory subunit B' theta isoform [K11584]
  110898398: serine\/threonine protein phosphatase 2A 57 kDa regulatory subunit B' beta isoform [K11584]
  110898433: serine\/threonine protein phosphatase 2A 57 kDa regulatory subunit B' kappa isoform [K11584]
  110899096: serine\/threonine protein phosphatase 2A 57 kDa regulatory subunit B' kappa isoform [K11584]
  110904112: serine\/threonine protein phosphatase 2A 57 kDa regulatory subunit B' theta isoform [K11584]
  110911248: serine\/threonine protein phosphatase 2A 57 kDa regulatory subunit B' theta isoform [K11584]
  110921020: serine\/threonine protein phosphatase 2A 57 kDa regulatory subunit B' theta isoform [K11584]
  110929620: serine\/threonine protein phosphatase 2A 59 kDa regulatory subunit B' gamma isoform [K11584]
  110938141: serine\/threonine protein phosphatase 2A 59 kDa regulatory subunit B' gamma isoform [K11584]
  110891513: DEAD-box ATP-dependent RNA helicase 15 isoform X1 [K12812; EC 5.6.2.7]
  110917001: DEAD-box ATP-dependent RNA helicase 15 isoform X1 [K12812; EC 5.6.2.7]
  110917398: DEAD-box ATP-dependent RNA helicase 15 isoform X1 [K12812; EC 5.6.2.7]
  110903685: apoptotic chromatin condensation inducer in the nucleus [K12875]
  110910921: calponin homology domain-containing protein DDB_G0272472 isoform X1 [K12875]
  110912098: apoptotic chromatin condensation inducer in the nucleus isoform X1 [K12875]
  110883205: RNA-binding protein Y14A [K12876]
  110891379: RNA-binding protein Y14A [K12876]
  110878153: protein mago nashi homolog [K12877]
  110912762: protein mago nashi homolog [K12877]
  110865241: THO complex subunit 4A [K12881]
  110904419: THO complex subunit 4A [K12881]
  110904765: THO complex subunit 4A [K12881]
  110909268: THO complex subunit 4D [K12881]
  110911911: THO complex subunit 4D isoform X1 [K12881]
  110890163: nuclear cap-binding protein subunit 1 [K12882]
  110868360: nuclear cap-binding protein subunit 2 isoform X1 [K12883]
  110904434: nuclear cap-binding protein subunit 2 [K12883]
  110864930: eukaryotic initiation factor 4A-3 [K13025; EC 5.6.2.7]
  110920945: eukaryotic initiation factor 4A-3 [K13025; EC 5.6.2.7]
  118481934: transcription initiation factor TFIID subunit 15b-like [K13098]
  110928947: pinin [K13114]
  110880186: polyadenylate-binding protein 4-like [K13126]
  110882087: polyadenylate-binding protein 7 [K13126]
  110885650: polyadenylate-binding protein 2 [K13126]
  110886321: polyadenylate-binding protein 8 isoform X1 [K13126]
  110909028: polyadenylate-binding protein 4-like [K13126]
  110915122: polyadenylate-binding protein 2 [K13126]
  110915407: polyadenylate-binding protein 2 [K13126]
  110915856: 30S ribosomal protein 2, chloroplastic [K13126]
  110921484: 30S ribosomal protein 2, chloroplastic [K13126]
  110936116: polyadenylate-binding protein 2 [K13126]
  110938237: polyadenylate-binding protein 2 [K13126]
  110870695: serine/arginine repetitive matrix protein 1 isoform X1 [K13171]
  110942932: serine/arginine repetitive matrix protein 1 isoform X1 [K13171]
  110918265: mRNA-capping enzyme [K13917; EC 2.7.7.50, 3.6.1.74]
  110936015: mRNA-capping enzyme [K13917; EC 2.7.7.50, 3.6.1.74]
  110864720: histone deacetylase complex subunit SAP18 [K14324]
  110937708: histone deacetylase complex subunit SAP18 [K14324]
  110929339: RNA-binding protein with serine-rich domain 1 [K14325]
  110930521: regulator of nonsense transcripts 1 homolog [K14326; EC 5.6.2.5, 5.6.2.3]
  110904993: regulator of nonsense transcripts UPF2 [K14327]
  110877877: regulator of nonsense transcripts UPF3 [K14328]
  110877974: nuclear poly(A) polymerase 3 [K14376; EC 2.7.7.19]
  110880150: nuclear poly(A) polymerase 4 [K14376; EC 2.7.7.19]
  110897904: nuclear poly(A) polymerase 3 [K14376; EC 2.7.7.19]
  110899106: nuclear poly(A) polymerase 2 [K14376; EC 2.7.7.19]
  110908737: nuclear poly(A) polymerase 4 isoform X1 [K14376; EC 2.7.7.19]
  110920602: nuclear poly(A) polymerase 1 [K14376; EC 2.7.7.19]
  110925967: nuclear poly(A) polymerase 1 [K14376; EC 2.7.7.19]
  110929792: nuclear poly(A) polymerase 4 [K14376; EC 2.7.7.19]
  110879236: protein CLP1 homolog [K14399; EC 2.7.1.78]
  110893943: protein CLP1 homolog [K14399; EC 2.7.1.78]
  110924744: polyadenylation and cleavage factor homolog 4 isoform X1 [K14400]
  110872161: cleavage and polyadenylation specificity factor subunit 1 [K14401]
  110905094: cleavage and polyadenylation specificity factor subunit 2 [K14402]
  110921719: cleavage and polyadenylation specificity factor subunit 3 [K14403; EC 3.1.27.-]
  110877967: uncharacterized protein LOC110877967 isoform X1 [K14404]
  110911740: 30-kDa cleavage and polyadenylation specificity factor 30 [K14404]
  110941648: cleavage stimulation factor subunit 1 [K14406]
  110916191: cleavage stimulation factor subunit 2 [K14407]
  110929376: cleavage stimulation factor subunit 3 [K14408]
  110884500: heterogeneous nuclear ribonucleoprotein 1 [K14411]
  110929593: heterogeneous nuclear ribonucleoprotein 1 [K14411]
  110895066: elongation factor 1 alpha-like protein [K14416]
  110878334: protein ANTHESIS POMOTING FACTOR 1 [K14962]
  110908995: protein ANTHESIS POMOTING FACTOR 1 [K14962]
  110908239: RNA polymerase II subunit A C-terminal domain phosphatase SSU72 [K15544; EC 3.1.3.16]
  110891307: DEAD-box ATP-dependent RNA helicase 38 [K18655; EC 5.6.2.7]
  110907847: DEAD-box ATP-dependent RNA helicase 38 [K18655; EC 5.6.2.7]
  110918132: DEAD-box ATP-dependent RNA helicase 38 [K18655; EC 5.6.2.7]
  110871664: nucleoporin GLE1 [K18723]

The pathway described above: mRNA surveillance pathway - Helianthus annuus (common sunflower)
KEGG pathway han03015
Class: Genetic Information Processing > Translation
